Receptor: TNFRSF4
Organism: Macaca mulatta

Ligands in cell-cell communication lists:
1. TNFSF4: listed by ConnectomeDB2025; inferred from the human pair; PMID 12134113